Protein lipoylation via endogenous pathway in Paenibacillus algicola

Class: Protein modification. Proteins placed by automatic annotation (unreviewed entries).

Sub-pathway: protein N(6)-(lipoyl)lysine from octanoyl-[acyl-carrier-protein]
Step 1 of 2: lipoyl(octanoyl) transferase (EC 2.3.1.181). Genes: lipB (E6C60_1774, A0A4P8XQ03)
  octanoyl-[ACP] + L-lysyl-[protein] = N(6)-octanoyl-L-lysyl-[protein] + holo-[ACP] + H(+) [RHEA:17665]
